Gut microbiome atlas model msp_0545: Valine, leucine and isoleucine biosynthesis
Organism: Pseudoflavonifractor sp. An184 (metagenomic species pangenome msp_0545)
13 reactions.
The model file names no subsystems; reactions are grouped by the subsystem or pathway that their identifiers have in BiGG, VMH, KEGG or MetaCyc, so a group may be only a fragment of its pathway.

1. rxn00735, EC 1.1.1.85
   NADH + CO2 + 2-Oxobutyrate <=> NAD + D-erythro-3-Methylmalate  (cytosol)

2. rxn02751
   H2O + Citraconate <=> D-erythro-3-Methylmalate  (cytosol)

3. 3-Carboxy-3-hydroxy-4-methylpentanoate 3-methyl-2-oxobutanoate-lyase (rxn00902), EC 2.3.3.13, 4.1.3.12
   H2O + Acetyl-CoA + 3-Methyl-2-oxobutanoate => CoA + H+ + 2-Isopropylmalate  (cytosol)

4. 2-Isopropylmalate hydro-lyase (rxn02789), EC 4.2.1.33
   2-Isopropylmalate <=> H2O + 2-Isopropylmaleate  (cytosol)

5. 3-Isopropylmalate hydro-lyase (rxn02811), EC 4.2.1.33
   3-Isopropylmalate <=> H2O + 2-Isopropylmaleate  (cytosol)

6. 3-Isopropylmalate:NAD+ oxidoreductase (rxn03062), EC 1.1.1.85
   NAD + 3-Isopropylmalate <=> NADH + H+ + 2-isopropyl-3-oxosuccinate  (cytosol)

7. (R)-2,3-Dihydroxy-3-methylbutanoate:NADP+ oxidoreductase (rxn03068), EC 1.1.1.86
   NADPH + H+ + 2-Oxo-3-hydroxyisovalerate => NADP + 2,3-Dihydroxy-isovalerate  (cytosol)

8. rxn05109, EC 2.3.3.-, 2.3.1.182
   H2O + Pyruvate + Acetyl-CoA => CoA + H+ + D-Citramalate  (cytosol)

9. (R)-2-Methylmalate hydro-lyase (rxn02749), EC 4.2.1.35
   D-Citramalate <=> H2O + Citraconate  (cytosol)

10. 2-aceto-2-hydroxybutanoate synthase (rxn08043), EC 4.1.3.18
   Pyruvate + H+ + 2-Oxobutyrate => CO2 + 2-Aceto-2-hydroxybutanoate  (cytosol)

11. (S)-2-Aceto-2-hydroxybutanoate:NADP+ oxidoreductase (isomerizing) (rxn03436), EC 1.1.1.86, 5.4.99.3
   2-Aceto-2-hydroxybutanoate <=> (R)-3-Hydroxy-3-methyl-2-oxopentanoate  (cytosol)

12. (R)-2,3-Dihydroxy-3-methylpentanoate:NADP+ oxidoreductase (rxn03435), EC 1.1.1.86
   NADPH + H+ + (R)-3-Hydroxy-3-methyl-2-oxopentanoate => NADP + 2,3-Dihydroxy-3-methylvalerate  (cytosol)

13. (R)-2,3-Dihydroxy-3-methylpentanoate hydro-lyase (rxn03437), EC 4.2.1.9
   2,3-Dihydroxy-3-methylvalerate => H2O + 3MOP  (cytosol)